Glutathione biosynthesis in Pseudomonas kielensis

Class: Sulfur metabolism. Proteins placed by automatic annotation (unreviewed entries).

Sub-pathway: glutathione from L-cysteine and L-glutamate
Step 1 of 2: glutamate--cysteine ligase (EC 6.3.2.2). Genes: gshA (H7995_08085, A0A7X1KWU7)
  L-cysteine + L-glutamate + ATP = gamma-L-glutamyl-L-cysteine + ADP + phosphate + H(+) [RHEA:13285]
Step 2 of 2: glutathione synthase (EC 6.3.2.3). Genes: gshB (H7995_05350, A0A7X1GCT0)
  gamma-L-glutamyl-L-cysteine + glycine + ATP = glutathione + ADP + phosphate + H(+) [RHEA:13557]
